AGORA2 Enterococcus faecalis ERR2221234: Fatty acid oxidation
Organism: Enterococcus faecalis ERR2221234
3 reactions and 5 genes.

- Acetyl-CoA + ATP + Bicarbonate => ADP + H+ + Malonyl-CoA + phosphate in the cytosol. Acetyl Coenzyme A Carboxylase (EC 6.4.1.2), encoded by ERR2221234.contigs.RAST.CDS.207. Rhea 11311; KEGG R00742; MetaNetX MNXR95219.
- acyl carrier protein + Malonyl-CoA <=> CoA + Malonyl-[acyl-carrier protein] in the cytosol. Malonyl Coenzyme A-Acp Transacylase (EC 2.3.1.85), encoded by ERR2221234.contigs.RAST.CDS.220. MetaNetX MNXR35619.
- acyl carrier protein + Acetyl-CoA <=> Acetyl-ACP + CoA in the cytosol. Acetyl Coenzyme A Acp Transacylase (EC 2.3.1.38), encoded by ERR2221234.contigs.RAST.CDS.217 and (ERR2221234.contigs.RAST.CDS.222 or ERR2221234.contigs.RAST.CDS.900). MetaNetX MNXR35617.

Genes: ERR2221234.contigs.RAST.CDS.207, ERR2221234.contigs.RAST.CDS.217, ERR2221234.contigs.RAST.CDS.222, ERR2221234.contigs.RAST.CDS.900, ERR2221234.contigs.RAST.CDS.220